D-alanine biosynthesis in Streptomyces colonosanans

Class: Amino-acid biosynthesis. Proteins placed by automatic annotation (unreviewed entries).

Sub-pathway: D-alanine from L-alanine
Step 1 of 1: alanine racemase (EC 5.1.1.1). Genes: BIV24_05095 (A0A1S2Q043)
  L-alanine = D-alanine [RHEA:20249]
